Glycosaminoglycan biosynthesis - heparan sulfate / heparin - Triplophysa rosa
KEGG pathway tros00534
Organism: Triplophysa rosa (Eukaryotes > Animals > Fishes > Cypriniformes)
Projected from a reference pathway through KEGG orthologs, so not all of it need apply to this organism.
Class: Metabolism > Glycan biosynthesis and metabolism

Heparan sulfate (HS) and heparin (Hep) are glycosaminoglycans with repeating disaccharide units that consist of alternating residues of alpha-D-glucosamine (GlcN) and uronic acid, the latter being either beta-D-glucuronic acid (GlcA) or alpha-L-iduronic acid (IdoA). In these sugar residues, sulfation modification may be performed at various positions. Structural studies show that Hep possesses a higher degree of sulfation than HS. The biosynthesis of HS/Hep occurs with the addition of the first GlcNAc residue by EXTL3 glycosyltransferase after completion of tetrasaccharide linkage region attached to serine residue of a core protein. The chain polymeraization is then catalyzed by EXT1 and EXT2 transferases. As the chain polymerizes, HS/Hep undergoes a series of modification reactions including N-deacetylation, N-sulfation, epimerization, and subsequently O-sulfation. As final products of biosynthesis, HS is present in the form of hepran sulfate proteoglycan (HSPG) whereas Hep exists as a sugar chain without a core protein. The proteoglycan families with HS, as well as CS (chondroitin sulfate), DS (dermatan sulfate), and KS (keratan sulfate), are composed of two main types depending on the subcellular locations: cell membrane and extracellular matrix. HS/Hep has been shown to bind to a variety of molecules, such as growth factors, chemokines, morphogens, and extracellular matrix components.

Glycosaminoglycan biosynthesis, linkage tetrasaccharide (module M00057, complete in this genome):
1) [Protein]-L-serine => (Xyl)1 (Ser)1. UDP-D-xylose + [Protein]-L-serine <=> UDP + G00154 (R05925, EC 2.4.2.26). Catalysed by protein xylosyltransferase: xylt1 (130561819), xylt2 (130561978).
2) (Xyl)1 (Ser)1 => (Gal)1 (Xyl)1 (Ser)1. UDP-D-galactose + G00154 <=> UDP + G00155 (R05926, EC 2.4.1.133). Catalysed by xylosylprotein 4-beta-galactosyltransferase: b4galt7 (130563762).
3) (Gal)1 (Xyl)1 (Ser)1 => (Gal)2 (Xyl)1 (Ser)1. UDP-D-galactose + G00155 <=> UDP + G00156 (R05927, EC 2.4.1.134). Catalysed by galactosylxylosylprotein 3-beta-galactosyltransferase: b3galt6 (130571219).
4) (Gal)2 (Xyl)1 (Ser)1 => (Gal)2 (GlcA)1 (Xyl)1 (Ser)1. UDP-D-glucuronate + G00156 <=> UDP + G00157 (R05928, EC 2.4.1.135). Catalysed by galactosylgalactosylxylosylprotein 3-beta-glucuronosyltransferase 3: b3gat3 (130552083).

Glycosaminoglycan biosynthesis, heparan sulfate backbone (module M00059, complete in this genome):
1) (Gal)2 (GlcA)1 (Xyl)1 (Ser)1 => (Gal)2 (GlcA)1 (GlcNAc)1 (Xyl)1 (Ser)1. UDP-N-acetyl-D-glucosamine + G00157 <=> UDP + G00162 (R05930, EC 2.4.1.223). Catalysed by alpha-1,4-N-acetylglucosaminyltransferase EXTL2: extl2 (130554392); alpha-1,4-N-acetylglucosaminyltransferase EXTL3: extl3 (130566024).
2) (Gal)2 (GlcA)1 (GlcNAc)1 (Xyl)1 (Ser)1 => (Gal)2 (GlcA)2 (GlcNAc)1 (Xyl)1 (Ser)1. UDP-D-glucuronate + G00162 <=> UDP + G00163 (R05935, EC 2.4.1.225). Catalysed by glucuronyl/N-acetylglucosaminyl transferase EXT1: 130551302, ext1a (130557989), ext1b (130566509), 130566756; glucuronyl/N-acetylglucosaminyl transferase EXT2: ext2 (130556169).
3) (Gal)2 (GlcA)2 (GlcNAc)1 (Xyl)1 (Ser)1 => (Gal)2 (GlcA)2 (GlcNAc)2 (Xyl)1 (Ser)1. UDP-N-acetyl-D-glucosamine + G00163 <=> UDP + G00164 (R05936, EC 2.4.1.224). Catalysed by alpha-1,4-N-acetylglucosaminyltransferase EXTL3: extl3.

Further reactions:
  G00164 + UDP-D-glucuronate <=> G00165 + UDP (R10138, EC 2.4.1.225). Catalysed by glucuronyl/N-acetylglucosaminyl transferase EXT1: 130551302, ext1a, ext1b, 130566756; glucuronyl/N-acetylglucosaminyl transferase EXT2: ext2.
  G00165 + UDP-N-acetyl-D-glucosamine <=> G13062 + UDP (R10139, EC 2.4.1.224). Catalysed by glucuronyl/N-acetylglucosaminyl transferase EXT1: 130551302, ext1a, ext1b, 130566756; glucuronyl/N-acetylglucosaminyl transferase EXT2: ext2.

Other genes on the map:
  hs3st1l1 (130558729): [heparan sulfate]-glucosamine 3-sulfotransferase 1 [K01024; EC 2.8.2.23]
  hs3st1 (130563792): [heparan sulfate]-glucosamine 3-sulfotransferase 1 [K01024; EC 2.8.2.23]
  hs3st1l2 (130565354): [heparan sulfate]-glucosamine 3-sulfotransferase 1 [K01024; EC 2.8.2.23]
  glcea (130551922): heparosan-N-sulfate-glucuronate 5-epimerase [K01793; EC 5.1.3.17]
  glceb (130557793): heparosan-N-sulfate-glucuronate 5-epimerase [K01793; EC 5.1.3.17]
  hs2st1a (130550030): heparan sulfate 2-O-sulfotransferase HS2ST1 [K02513; EC 2.8.2.-]
  hs2st1b (130557327): heparan sulfate 2-O-sulfotransferase HS2ST1 [K02513; EC 2.8.2.-]
  hs6st1b (130546922): heparan sulfate 6-O-sulfotransferase HS6ST1 [K02514; EC 2.8.2.-]
  hs6st1a (130554541): heparan sulfate 6-O-sulfotransferase HS6ST1 [K02514; EC 2.8.2.-]
  ndst1b (130569742): heparan sulfate N-deacetylase/N-sulfotransferase NDST1 [K02576; EC 3.5.1.-, 2.8.2.8]
  ndst2a (130559042): heparan sulfate N-deacetylase/N-sulfotransferase NDST2 [K02577; EC 3.5.1.-, 2.8.2.8]
  ndst2b (130569275): heparan sulfate N-deacetylase/N-sulfotransferase NDST2 [K02577; EC 3.5.1.-, 2.8.2.8]
  ndst3 (130553336): heparan sulfate N-deacetylase/N-sulfotransferase NDST4 [K02579; EC 3.5.1.-, 2.8.2.8]
  hs3st2 (130560974): [heparan sulfate]-glucosamine 3-sulfotransferase 2 [K07808; EC 2.8.2.29]
  130551089: [heparan sulfate]-glucosamine 3-sulfotransferase 3 [K07809; EC 2.8.2.30]
  hs3st3b1a (130561760): [heparan sulfate]-glucosamine 3-sulfotransferase 3 [K07809; EC 2.8.2.30]
  hs3st3b1b (130568870): [heparan sulfate]-glucosamine 3-sulfotransferase 3 [K07809; EC 2.8.2.30]
  si:ch211-216b21.2 (130569201): [heparan sulfate]-glucosamine 3-sulfotransferase 3 [K07809; EC 2.8.2.30]
  hs6st2 (130564189): heparan sulfate 6-O-sulfotransferase HS6ST2 [K08102; EC 2.8.2.-]
  hs6st3b (130556171): heparan sulfate 6-O-sulfotransferase HS6ST3 [K08103; EC 2.8.2.-]
  hs6st3a (130556857): heparan sulfate 6-O-sulfotransferase HS6ST3 [K08103; EC 2.8.2.-]

Modules complete in this genome:
  Glycosaminoglycan biosynthesis, linkage tetrasaccharide (M00057)
  Glycosaminoglycan biosynthesis, heparan sulfate backbone (M00059)
